RNA processing > pre-mRNA splicing > spliceosome-associated non-snRNP MOS4-associated complex (MAC) > associated components > component SYF2
Citrus clementina, MapMan bin assignment (PLAZA 5.0)

Identifier: 16.2.5.2.7
Parent bin: RNA processing > pre-mRNA splicing > spliceosome-associated non-snRNP MOS4-associated complex (MAC) > associated components

Genes assigned to this bin (2):
- LOC18033839 (pre-mRNA-splicing factor syf2)
- LOC18049695 (pre-mRNA-splicing factor syf2)
